A KEGG organism pathway
Organism: Halosimplex pelagicum (Prokaryotes > Archaea > Methanobacteriota > Halosimplex)
Projected from a reference pathway through KEGG orthologs, so not all of it need apply to this organism.

Reaction sequence 1 (genes listed for only part of it):
(1) L-Aspartate => 4-Phospho-L-aspartate. ATP + L-Aspartate <=> ADP + 4-Phospho-L-aspartate (R00480, EC 2.7.2.4). Catalysed by aspartate kinase: HZS54_02390.
(2) 4-Phospho-L-aspartate => L-Aspartate 4-semialdehyde. L-Aspartate 4-semialdehyde + Orthophosphate + NADP+ <=> 4-Phospho-L-aspartate + NADPH + H+ (R02291, EC 1.2.1.11). Catalysed by aspartate-semialdehyde dehydrogenase: asd (HZS54_22830).
(3) L-Aspartate 4-semialdehyde => (2S,4S)-4-Hydroxy-2,3,4,5-tetrahydrodipicolinate. L-Aspartate 4-semialdehyde + Pyruvate <=> (2S,4S)-4-Hydroxy-2,3,4,5-tetrahydrodipicolinate + H2O (R10147, EC 4.3.3.7). Catalysed by 4-hydroxy-tetrahydrodipicolinate synthase: HZS54_09425, HZS54_10435.
(4) (2S,4S)-4-Hydroxy-2,3,4,5-tetrahydrodipicolinate => 2,3,4,5-Tetrahydrodipicolinate. 2,3,4,5-Tetrahydrodipicolinate + NAD+ + H2O <=> (2S,4S)-4-Hydroxy-2,3,4,5-tetrahydrodipicolinate + NADH + H+ (R04198, EC 1.17.1.8). Catalysed by 4-hydroxy-tetrahydrodipicolinate reductase: dapB (HZS54_09430). Alternatively: 2,3,4,5-Tetrahydrodipicolinate + NADP+ + H2O <=> (2S,4S)-4-Hydroxy-2,3,4,5-tetrahydrodipicolinate + NADPH + H+ (R04199, EC 1.17.1.8). Catalysed by 4-hydroxy-tetrahydrodipicolinate reductase: dapB.
(5) 2,3,4,5-Tetrahydrodipicolinate => N-Succinyl-2-L-amino-6-oxoheptanedioate. Succinyl-CoA + 2,3,4,5-Tetrahydrodipicolinate + H2O <=> CoA + N-Succinyl-2-L-amino-6-oxoheptanedioate (R04365, EC 2.3.1.117). Catalysed by 2,3,4,5-tetrahydropyridine-2,6-dicarboxylate N-succinyltransferase: HZS54_09435.
(6) N-Succinyl-2-L-amino-6-oxoheptanedioate <=> N-Succinyl-LL-2,6-diaminoheptanedioate. Reaction R04475. No gene is listed for this step.
(7) N-Succinyl-LL-2,6-diaminoheptanedioate => LL-2,6-Diaminoheptanedioate. N-Succinyl-LL-2,6-diaminoheptanedioate + H2O <=> Succinate + LL-2,6-Diaminoheptanedioate (R02734, EC 3.5.1.18). Catalysed by succinyl-diaminopimelate desuccinylase: HZS54_09355.
(8) LL-2,6-Diaminoheptanedioate <=> meso-2,6-Diaminoheptanedioate. Reaction R02735. No gene is listed for this step.
(9) meso-2,6-Diaminoheptanedioate => L-Lysine. meso-2,6-Diaminoheptanedioate <=> L-Lysine + CO2 (R00451, EC 4.1.1.20). Catalysed by diaminopimelate decarboxylase: lysA (HZS54_09360).

Reaction sequence 2 (genes listed for only part of it):
(1) L-2-Aminoadipate => LysW-gamma-L-alpha-aminoadipate. Reaction R09775. No gene is listed for this step.
(2) LysW-gamma-L-alpha-aminoadipate => LysW-gamma-L-alpha-aminoadipyl 6-phosphate. LysW-gamma-L-alpha-aminoadipate + ATP <=> LysW-gamma-L-alpha-aminoadipyl 6-phosphate + ADP (R09776, EC 2.7.2.17). Catalysed by [amino group carrier protein]-L-2-aminoadipate/L-glutamate 6-kinase: HZS54_04335.
(3) LysW-gamma-L-alpha-aminoadipyl 6-phosphate => LysW-gamma-L-alpha-aminoadipate 6-semialdehyde. LysW-gamma-L-alpha-aminoadipyl 6-phosphate + NADPH + H+ <=> LysW-gamma-L-alpha-aminoadipate 6-semialdehyde + NADP+ + Orthophosphate (R09777, EC 1.2.1.103). Catalysed by [amino group carrier protein]-6-phospho-L-2-aminoadipate/5-phospho-L-glutamate reductase: HZS54_04330.
(4) LysW-gamma-L-alpha-aminoadipate 6-semialdehyde => LysW-gamma-L-lysine. LysW-gamma-L-alpha-aminoadipate 6-semialdehyde + L-Glutamate <=> LysW-gamma-L-lysine + 2-Oxoglutarate (R09778, EC 2.6.1.118). Catalysed by [amino-group carrier protein]-gamma-(L-lysyl/L-ornithyl)-L-glutamate aminotransferase: HZS54_04340, HZS54_10875.
(5) LysW-gamma-L-lysine => L-Lysine. LysW-gamma-L-lysine + H2O <=> L-Lysine + alpha-Aminoadipate carrier protein LysW (R09779, EC 3.5.1.130). Catalysed by [amino group carrier protein]-lysine/ornithine hydrolase: HZS54_04345.

Further reactions:
L-Homoserine <=> L-Aspartate 4-semialdehyde. L-Homoserine + NAD+ <=> L-Aspartate 4-semialdehyde + NADH + H+ (R01773, EC 1.1.1.3). Catalysed by homoserine dehydrogenase: HZS54_14890.
L-Homoserine <=> L-Aspartate 4-semialdehyde. L-Homoserine + NADP+ <=> L-Aspartate 4-semialdehyde + NADPH + H+ (R01775, EC 1.1.1.3). Catalysed by homoserine dehydrogenase: HZS54_14890.

Other genes on the map:
lysW (HZS54_04320): lysine biosynthesis protein LysW [K05826]

Name of this pathway: Lysine biosynthesis - Halosimplex pelagicum
KEGG pathway hpel00300
Class: Metabolism > Amino acid metabolism
